Lysine metabolism in Rhodobacter capsulatus SB 1003
Subsystem of EMBL GEMs Rhodobacter capsulatus SB 1003, a genome-scale metabolic model of Rhodobacter capsulatus SB 1003. It holds 16 reactions and 9 genes.
The model file names no subsystems; reactions are grouped by the subsystem or pathway that their identifiers have in BiGG, VMH, KEGG or MetaCyc, so a group may be only a fragment of its pathway.

1. Lysine oxygenase, EC 1.13.12.2
   L-Lysine + O2 -> CO2 + H+ + H2O + 5-Aminopentanamide  (cytosol)

2. APENTAMAH, EC 3.5.1.30
   H2O + 5-Aminopentanamide -> 5-Aminopentanoate + Ammonia  (cytosol)
   Genes: RCAP_RS12640 [WP_013068260_1]

3. 5-aminopentanoate:2-oxoglutarate aminotransferase, EC 2.6.1.48
   2-Oxoglutarate + 5-Aminopentanoate <-> L-Glutamate + 5-Oxopentanoate  (cytosol)

4. 2 aminoadipate transaminase, EC 2.6.1.39
   L-Glutamate + 2 Oxoadipate <-> 2-Oxoglutarate + L 2 Aminoadipate  (cytosol)

5. D Lysine2 oxoglutarate aminotransferase
   2-Oxoglutarate + D-Lysine <-> D-Glutamate + 6-Amino-2-oxohexanoate  (cytosol)

6. PPD2CSPp spontaneous cyclization reaction
   6-Amino-2-oxohexanoate <-> H2O + Delta1-Piperideine-2-carboxylate  (cytosol)

7. L PipecolateNADP 2 oxidoreductase, EC 1.5.1.21
   H+ + NADPH + Delta1-Piperideine-2-carboxylate -> NADP+ + L-Pipecolate  (cytosol)

8. L Pipecolateoxygen 1 6 oxidoreductase, EC 1.5.3.7
   O2 + L-Pipecolate -> H+ + Hydrogen peroxide + 2,3,4,5-Tetrahydropyridine-2-carboxylate  (cytosol)
   Genes: RCAP_RS07270 [WP_013067192_1]

9. AAPSAS, EC 1.2.1.31, 1.4.1.18
   H+ + H2O + 2,3,4,5-Tetrahydropyridine-2-carboxylate <-> L 2 Aminoadipate 6 semialdehyde  (cytosol)

10. L-aminoadipate-semialdehyde dehydrogenase (NADH), EC 1.2.1.31
   H2O + NAD+ + L 2 Aminoadipate 6 semialdehyde -> 2 H+ + NADH + L 2 Aminoadipate  (cytosol)
   Genes: amaB [WP_013067194_1]

11. Glutarate-semialdehyde:NAD+ oxidoreductase, EC 1.2.1.20
   H2O + NAD+ + 5-Oxopentanoate -> 2 H+ + NADH + Glutarate  (cytosol)
   Genes: RCAP_RS02105 [WP_013066158_1] or RCAP_RS06810 [WP_013067103_1] or RCAP_RS15525 [WP_013068838_1]

12. Glutaryl-CoA synthetase, EC 6.2.1.6
   ATP + CoA + Glutarate -> ADP + Phosphate + Glutaryl-CoA  (cytosol)
   Genes: sucD [WP_013066465_1]

13. Glutaryl-CoA dehydrogenase (citosol), EC 1.3.99.7
   FAD + H+ + Glutaryl-CoA -> Crotonoyl-CoA + CO2 + FADH2  (cytosol)
   Genes: RCAP_RS00120 [WP_023910767_1]

14. Lysine racemase, EC 5.1.1.9
   L-Lysine <-> D-Lysine  (cytosol)

15. 2 Oxoadipatelipoamde 2 oxidoreductase decarboxylating and acceptor succinylating, EC 1.2.4.2
   H+ + 2 Oxoadipate + Lipoamide -> CO2 + S-Glutaryldihydrolipoamide  (cytosol)
   Genes: odhB [WP_013066469_1]

16. Glutaryl CoAdihydrolipoamide S succinyltransferase, EC 2.3.1.61
   CoA + S-Glutaryldihydrolipoamide -> Dihydrolipoamide + Glutaryl-CoA  (cytosol)

Genes: amaB, RCAP_RS12640, sucD, RCAP_RS00120, RCAP_RS07270, odhB, RCAP_RS02105, RCAP_RS06810, RCAP_RS15525